GDP-alpha-D-mannose biosynthesis in Marinobacterium mangrovicola

Class: Nucleotide-sugar biosynthesis. Proteins placed by automatic annotation (unreviewed entries).

Sub-pathway: GDP-alpha-D-mannose from alpha-D-mannose 1-phosphate (GTP route)
Step 1 of 1: mannose-1-phosphate guanylyltransferase (EC 2.7.7.13). Genes: CLV83_2595 (A0A4R1GBS2)
  alpha-D-mannose 1-phosphate + GTP + H(+) = GDP-alpha-D-mannose + diphosphate [RHEA:15229]
